Coenzyme F0 biosynthesis in Spinactinospora alkalitolerans

Class: Cofactor biosynthesis. Proteins placed by automatic annotation (unreviewed entries).

Member: 5-amino-6-(D-ribitylamino)uracil--L-tyrosine 4-hydroxyphenyl transferase (EC 2.5.1.147); 7,8-didemethyl-8-hydroxy-5-deazariboflavin synthase (EC 4.3.1.32). Genes: HDA32_002260 (A0A852TZC2), HDA32_004794 (A0A852U6H1)
  5-amino-6-(D-ribitylamino)uracil + L-tyrosine + S-adenosyl-L-methionine = 5-amino-5-(4-hydroxybenzyl)-6-(D-ribitylimino)-5,6-dihydrouracil + 2-iminoacetate + 5'-deoxyadenosine + L-methionine + H(+) [RHEA:55200]
  5-amino-5-(4-hydroxybenzyl)-6-(D-ribitylimino)-5,6-dihydrouracil + S-adenosyl-L-methionine = 7,8-didemethyl-8-hydroxy-5-deazariboflavin + 5'-deoxyadenosine + L-methionine + NH4(+) + H(+) [RHEA:55204]
